A KEGG organism pathway
Organism: Geothrix sp. PMB-07 (Prokaryotes > Bacteria > Acidobacteriota > Geothrix)
Projected from a reference pathway through KEGG orthologs, so not all of it need apply to this organism.

Reactions
* L-Glutamate <=> Ammonia + 2-Oxoglutarate. L-Glutamate + NAD+ + H2O <=> 2-Oxoglutarate + Ammonia + NADH + H+ (R00243, EC 1.4.1.3). Catalysed by glutamate dehydrogenase (NAD(P)+): Q9293_17050.
* L-Glutamate <=> Ammonia + 2-Oxoglutarate. L-Glutamate + NADP+ + H2O <=> 2-Oxoglutarate + Ammonia + NADPH + H+ (R00248, EC 1.4.1.13, 1.4.1.3, 1.4.1.4). Catalysed by glutamate dehydrogenase (NAD(P)+): Q9293_17050; glutamate dehydrogenase (NADP+): gdhA (Q9293_00705); glutamate synthase (NADPH) small chain: gltA (Q9293_01860).
* L-Glutamine + 2-Oxoglutarate => L-Glutamate. 2 L-Glutamate + NADP+ <=> L-Glutamine + 2-Oxoglutarate + NADPH + H+ (R00114, EC 1.4.1.13). Catalysed by glutamate synthase (NADPH) small chain: gltA.
* L-Glutamate => L-Glutamine. ATP + L-Glutamate + Ammonia <=> ADP + Orthophosphate + L-Glutamine (R00253, EC 6.3.1.2). Catalysed by glutamine synthetase: Q9293_05685, Q9293_13925, Q9293_17465.
* L-Glutamine => Ammonia + L-Glutamate. L-Glutamine + H2O <=> L-Glutamate + Ammonia (R00256, EC 3.5.1.2, 6.3.5.5). Catalysed by glutaminase: Q9293_03035; carbamoyl-phosphate synthase large subunit: Q9293_05650, carB (Q9293_11815); carbamoyl-phosphate synthase small subunit: carA (Q9293_11820); phosphoribosylformylglycinamidine synthase subunit PurQ / glutaminase: purQ (Q9293_05505).
* L-Glutamine => Carbamoyl phosphate. 2 ATP + L-Glutamine + HCO3- + H2O <=> 2 ADP + Orthophosphate + L-Glutamate + Carbamoyl phosphate (R00575, EC 6.3.5.5). Catalysed by carbamoyl-phosphate synthase large subunit: Q9293_05650, carB; carbamoyl-phosphate synthase small subunit: carA.
* 2-Oxoglutaramate => 2-Oxoglutarate. 2-Oxoglutaramate + H2O <=> 2-Oxoglutarate + Ammonia (R00269, EC 3.5.1.3). Catalysed by omega-amidase: Q9293_12395.
* L-Glutamine => D-Glucosamine 6-phosphate. L-Glutamine + D-Fructose 6-phosphate <=> L-Glutamate + D-Glucosamine 6-phosphate (R00768, EC 2.6.1.16). Catalysed by glutamine---fructose-6-phosphate transaminase (isomerizing): glmS (Q9293_03885).
* L-Glutamine => 5-Phosphoribosylamine. 5-Phosphoribosylamine + Diphosphate + L-Glutamate <=> L-Glutamine + 5-Phospho-alpha-D-ribose 1-diphosphate + H2O (R01072, EC 2.4.2.14). Catalysed by amidophosphoribosyltransferase: purF (Q9293_03730).
* (S)-1-Pyrroline-5-carboxylate <=> L-Glutamate. (S)-1-Pyrroline-5-carboxylate + NAD+ + 2 H2O <=> L-Glutamate + NADH + H+ (R00707, EC 1.2.1.88). Catalysed by 1-pyrroline-5-carboxylate dehydrogenase: pruA (Q9293_02270).
* (S)-1-Pyrroline-5-carboxylate <=> L-Glutamate. (S)-1-Pyrroline-5-carboxylate + NADP+ + 2 H2O <=> L-Glutamate + NADPH + H+ (R00708, EC 1.2.1.88). Catalysed by 1-pyrroline-5-carboxylate dehydrogenase: pruA.
* L-Alanine <=> Pyruvate. L-Alanine + 2-Oxoglutarate <=> Pyruvate + L-Glutamate (R00258, EC 2.6.1.2). Catalysed by alanine-synthesizing transaminase: Q9293_04415.
* 2-Oxosuccinamate => Oxaloacetate. 2-Oxosuccinamate + H2O <=> Oxaloacetate + Ammonia (R00348, EC 3.5.1.3). Catalysed by omega-amidase: Q9293_12395.
* L-Aspartate <=> Oxaloacetate. L-Aspartate + 2-Oxoglutarate <=> Oxaloacetate + L-Glutamate (R00355, EC 2.6.1.1). Catalysed by aspartate aminotransferase: Q9293_12525.
* L-Aspartate => Oxaloacetate. L-Aspartate + H2O + Oxygen <=> Oxaloacetate + Ammonia + Hydrogen peroxide (R00357, EC 1.4.3.16). Catalysed by L-aspartate oxidase: nadB (Q9293_06615).
* L-Asparagine => L-Aspartate. L-Asparagine + H2O <=> L-Aspartate + Ammonia (R00485, EC 3.5.1.1). Catalysed by L-asparaginase: Q9293_01285; L-asparaginase / beta-aspartyl-peptidase: Q9293_01890.
* L-Aspartate => Fumarate. L-Aspartate <=> Fumarate + Ammonia (R00490, EC 4.3.1.1). Catalysed by aspartate ammonia-lyase: Q9293_00215.
* L-Aspartate <=> L-Asparagine. ATP + L-Aspartate + L-Glutamine + H2O <=> AMP + Diphosphate + L-Asparagine + L-Glutamate (R00578, EC 6.3.5.4). Catalysed by asparagine synthase (glutamine-hydrolysing): asnB (Q9293_00360), asnB (Q9293_00405), asnB (Q9293_09425), asnB (Q9293_09740), asnB (Q9293_10635).
* L-Aspartate => N6-(1,2-Dicarboxyethyl)-AMP. GTP + IMP + L-Aspartate <=> GDP + Orthophosphate + N6-(1,2-Dicarboxyethyl)-AMP (R01135, EC 6.3.4.4). Catalysed by adenylosuccinate synthase: Q9293_14205.
* N6-(1,2-Dicarboxyethyl)-AMP => Fumarate. N6-(1,2-Dicarboxyethyl)-AMP <=> Fumarate + AMP (R01083, EC 4.3.2.2). Catalysed by adenylosuccinate lyase: purB (Q9293_00025).
* L-Aspartate => N-Carbamoyl-L-aspartate. Carbamoyl phosphate + L-Aspartate <=> Orthophosphate + N-Carbamoyl-L-aspartate (R01397, EC 2.1.3.2). Catalysed by aspartate carbamoyltransferase catalytic subunit: Q9293_13510.
* L-Aspartate => N-(L-Arginino)succinate. ATP + L-Citrulline + L-Aspartate <=> AMP + Diphosphate + N-(L-Arginino)succinate (R01954, EC 6.3.4.5). Catalysed by argininosuccinate synthase: argG (Q9293_17140).
* N-(L-Arginino)succinate => Fumarate. N-(L-Arginino)succinate <=> Fumarate + L-Arginine (R01086, EC 4.3.2.1). Catalysed by argininosuccinate lyase: argH (Q9293_17135).

Compounds on the reference map, across all species
Ammonia; Pyruvate; L-Glutamate; 2-Oxoglutarate; Oxaloacetate; L-Alanine; Succinate; L-Aspartate; L-Glutamine; Fumarate; L-Asparagine; Citrate; Carbamoyl phosphate; Succinate semialdehyde; 4-Aminobutanoate; D-Glucosamine 6-phosphate; D-Aspartate; N-Carbamoyl-L-aspartate; 2-Oxoglutaramate; N-Acetyl-L-aspartate; 2-Oxosuccinamate; 5-Phosphoribosylamine; N-(L-Arginino)succinate; N6-(1,2-Dicarboxyethyl)-AMP; (S)-1-Pyrroline-5-carboxylate; N-Acetylaspartylglutamate; beta-Citryl-L-glutamate; N-Acetylaspartylglutamylglutamate

This pathway is Alanine, aspartate and glutamate metabolism - Geothrix sp. PMB-07.
KEGG pathway gep00250
Class: Metabolism > Amino acid metabolism

Related pathways
* Glycolysis / Gluconeogenesis; Citrate cycle (TCA cycle); Arginine biosynthesis; Purine metabolism; Pyrimidine metabolism; Glycine, serine and threonine metabolism; Monobactam biosynthesis; Lysine biosynthesis; Arginine and proline metabolism; Histidine metabolism; beta-Alanine metabolism; Cyanoamino acid metabolism; D-Amino acid metabolism; Glutathione metabolism; Amino sugar and nucleotide sugar metabolism; Pyruvate metabolism; Glyoxylate and dicarboxylate metabolism; Butanoate metabolism; C5-Branched dibasic acid metabolism; Nicotinate and nicotinamide metabolism; Pantothenate and CoA biosynthesis; Porphyrin metabolism; Nitrogen metabolism
